Organism: Murinocardiopsis flavida. Proteins placed by automatic annotation (unreviewed entries).

Sub-pathway: CoA from (R)-pantothenate
Step 1 of 5: pantothenate kinase (EC 2.7.1.33). Genes: coaX (CLV63_12114, A0A2P8D0Z5), coaA (CLV63_117122, A0A2P8D6R0)
  (R)-pantothenate + ATP = (R)-4'-phosphopantothenate + ADP + H(+) [RHEA:16373]
Step 3 of 5: phosphopantothenoylcysteine decarboxylase (EC 4.1.1.36); phosphopantothenate--cysteine ligase (CTP) (EC 6.3.2.5). Genes: coaBC (CLV63_110156, A0A2P8DI07)
  N-[(R)-4-phosphopantothenoyl]-L-cysteine + H(+) = (R)-4'-phosphopantetheine + CO2 [RHEA:16793]
  (R)-4'-phosphopantothenate + L-cysteine + CTP = N-[(R)-4-phosphopantothenoyl]-L-cysteine + CMP + diphosphate + H(+) [RHEA:19397]
Step 4 of 5: pantetheine-phosphate adenylyltransferase (EC 2.7.7.3). Genes: coaD (CLV63_11441, A0A2P8DEH9)
  (R)-4'-phosphopantetheine + ATP + H(+) = 3'-dephospho-CoA + diphosphate [RHEA:19801]
Step 5 of 5: dephospho-CoA kinase (EC 2.7.1.24). Genes: coaE (CLV63_1349, A0A2P8CNJ2)
  3'-dephospho-CoA + ATP = ADP + CoA + H(+) [RHEA:18245]

Pathway: coenzyme A biosynthesis (cofactor biosynthesis) in Murinocardiopsis flavida.
